LPS lipid A biosynthesis in Saccharothrix tamanrassetensis

Class: Bacterial outer membrane biogenesis. Proteins placed by automatic annotation (unreviewed entries).

Member: UDP-N-acetylglucosamine diphosphorylase (EC 2.7.7.23); glucosamine-1-phosphate N-acetyltransferase (EC 2.3.1.157). Genes: glmU (FHS29_002925, A0A841CGA0)
  N-acetyl-alpha-D-glucosamine 1-phosphate + UTP + H(+) = UDP-N-acetyl-alpha-D-glucosamine + diphosphate [RHEA:13509]
  alpha-D-glucosamine 1-phosphate + acetyl-CoA = N-acetyl-alpha-D-glucosamine 1-phosphate + CoA + H(+) [RHEA:13725]
